Protein homeostasis > protein quality control > ribosome-associated chaperone activities > co-chaperone (ZRF)
Oryza sativa Kitaake, MapMan bin assignment (PLAZA 5.0)

Identifier: 19.1.2.3
Parent bin: Protein homeostasis > protein quality control > ribosome-associated chaperone activities

Genes assigned to this bin (1):
- OsKitaake04g099800
